Organism: Acinetobacter colistiniresistens. Proteins placed by automatic annotation (unreviewed entries).

Sub-pathway: ppGpp from GDP
Step 1 of 1: guanosine-3',5'-bis(diphosphate) 3'-diphosphatase (EC 3.1.7.2). Genes: F889_03120 (N9QT10)
  guanosine 3',5'-bis(diphosphate) + H2O = GDP + diphosphate + H(+) [RHEA:14253]

Pathway: ppGpp biosynthesis (purine metabolism) in Acinetobacter colistiniresistens.
